Organism: Spirodela polyrhiza
Source: MapMan bin assignment (MapMan store resource 545)

Genes assigned to this bin (1):
- spipo0g0040300

MapMan bin: RNA biosynthesis > DNA-dependent RNA polymerase complexes > RNA polymerase III complex > subunit NRPC5
Identifier: 15.1.3.5
Parent bin: RNA biosynthesis > DNA-dependent RNA polymerase complexes > RNA polymerase III complex
